NAD metabolism in Kurthia senegalensis JC8E
Subsystem of AGORA2 Kurthia senegalensis JC8E, a genome-scale metabolic model of Kurthia senegalensis JC8E, version 2.01. It holds 10 reactions and 8 genes.
Reactions are grouped by the subsystem they have in other AGORA2 strains.

reaction | equation | compartment | EC | gene rule | PMID
NADK: NAD Kinase | ATP + Nicotinamide adenine dinucleotide => ADP + proton + Nicotinamide adenine dinucleotide phosphate | cytoplasm | 2.7.1.23 | KSHG_RS03720 | -
NADK2: NAD kinase (dTTP) | dTTP + Nicotinamide adenine dinucleotide => dTDP + proton + Nicotinamide adenine dinucleotide phosphate | cytoplasm | 2.7.1.23 | KSHG_RS03720 | -
PNP: Purine-Nucleoside Phosphorylase | hydrogenphosphate + N-Ribosylnicotinamide <=> proton + Nicotinamide + alpha-D-Ribose 1-phosphate | cytoplasm | 2.4.2.-, 2.4.2.1 | KSHG_RS01625 or KSHG_RS04975 | -
NNAM: nicotinamidase | Water + Nicotinamide => Nicotinate + Ammonium | cytoplasm | 3.5.1.19 | KSHG_RS01040 | -
NAPRT: NAPRTase | proton + Nicotinate + 5-Phospho-alpha-D-ribose 1-diphosphate => Nicotinate D-ribonucleotide + Diphosphate | cytoplasm | 2.4.2.11 | - | -
NNATr: Nicotinate-Nucleotide Adenylyltransferase | ATP + proton + Nicotinate D-ribonucleotide => Deamino-NAD+ + Diphosphate | cytoplasm | 2.7.7.1, 2.7.7.18 | KSHG_RS06120 | -
NADS1: NAD synthase (nh3) | ATP + Deamino-NAD+ + Ammonium => AMP + proton + Nicotinamide adenine dinucleotide + Diphosphate | cytoplasm | 6.3.1.5, 6.3.5.1 | KSHG_RS14910 | -
NNDMBRT: Nicotinate-nucleotide dimethylbenzimidazole phosphoribosyltransferase | 5,6-Dimethylbenzimidazole + Nicotinate D-ribonucleotide => N1-(5-Phospho-alpha-D-ribosyl)-5,6-dimethylbenzimidazole + proton + Nicotinate | cytoplasm | 2.4.2.21 | KSHG_RS09230 | -
NP1_r: nucleotide phosphatase | proton + Nicotinate + alpha-D-Ribose 1-phosphate <=> Nicotinate D-ribonucleoside + hydrogenphosphate | cytoplasm | 2.4.2.1 | KSHG_RS04975 or KSHG_RS01625 | -
NT5C: Nicotinate D-Ribonucleotide Phosphohydrolase | Water + Nicotinate D-ribonucleotide => Nicotinate D-ribonucleoside + hydrogenphosphate | cytoplasm | 3.1.3.-, 3.1.3.5 | KSHG_RS08550 | -

Genes: KSHG_RS03720, KSHG_RS14910, KSHG_RS01040, KSHG_RS06120, KSHG_RS09230, KSHG_RS04975, KSHG_RS01625, KSHG_RS08550